# Lipid metabolism > fatty acid biosynthesis > endoplasmic reticulum-localized fatty acid elongase (FAE) system > very long chain fatty acid elongation > catalytic protein (CER2)

Organism: Oryza alta
Source: MapMan bin assignment (PLAZA 5.0)

Genes assigned to this bin (2):
- GWHGAZTO031375
- GWHGAZTO081065

Identifier: 5.1.6.2.1
Parent bin: Lipid metabolism > fatty acid biosynthesis > endoplasmic reticulum-localized fatty acid elongase (FAE) system > very long chain fatty acid elongation
